Organism: Phoenix dactylifera

Inferred computationally, by protein orthology, from the curated rice pathway; names of forms and residue numbers follow that pathway's proteins.

Steps in order:

Step 1: Conversion of N-acetylglutamyl phosphate to N-acetyl-L-glutamate-5-semialdehyde
Inputs: N-acetylglutamyl-phosphate + NADPH
Outputs: N-acetyl-L-glutamate 5-semialdehyde + NADP+ + Pi
Takes place in: plastid stroma
Catalyst: PDK_30s1069501g004, N-acetyl-gamma-glutamyl-phosphate reductase (NADP+) activity (EC 1.2.1.38)
Where:
  N-acetylglutamyl-phosphate = N-acetyl-L-gamma-glutamyl phosphate
  N-acetyl-L-glutamate 5-semialdehyde = 2-acetamido-5-oxopentanoic acid
Leads to: step 2

Step 2: Conversion of L-Glu to N-acetyl-L-ornithine
Inputs: L-Glu + N-acetyl-L-glutamate 5-semialdehyde
Outputs: N-acetyl-L-ornithine + 2OG
Takes place in: plastid stroma
Catalyst: PDK_30s733681g002, aspartate-semialdehyde dehydrogenase (NADP+) activity (EC 1.2.1.11)
Where:
  L-Glu = L-glutamate(1-)
  N-acetyl-L-ornithine = N(2)-acetyl-L-ornithine
  2OG = 2-oxoglutarate(2-)
Leads to: step 3
Leads on, in another pathway, to: Synthesis of L-Ornithine catalyzed by acetyltransferase

Step 3: Synthesis of L-Ornithine catalyzed by deacetylase
Inputs: N-acetyl-L-ornithine + H2O
Outputs: L-Orn + CH3COO-
Takes place in: plastid stroma
Catalyst: PDK_30s775431g002, acetylornithine deacetylase activity (EC 3.5.1.16)
Where:
  L-Orn = L-ornithinium(1+)
  CH3COO- = acetic acid
Leads on, in another pathway, to: ornithine carbamoyltransferase; Conversion of L-Ornithine to L-citrulline; ornithine carbamoyltransferase (L-ornithine to L-citrulline)

Participating genes (3): PDK_30s1069501g004, PDK_30s733681g002, PDK_30s775431g002

Pathway: Ornithine biosynthesis
Plant Reactome R-PDA-1119539; GO: L-ornithine biosynthetic process (GO:0006592)

Part of: Amino acid biosynthesis